A KEGG organism pathway
Organism: Clavibacter quasicaliforniensis A4868
Genes are placed on KEGG's reference pathway by orthology. The organism may not use every step.
Only part of this genome's gene assignments is listed here.

## Reactions
* L-Threonine => 2-Oxobutanoate. L-Threonine <=> 2-Oxobutanoate + Ammonia (R00996, EC 4.3.1.19). Catalysed by threonine dehydratase: ilvA (NL142_11720).

The pathway described above: Valine, leucine and isoleucine biosynthesis - Clavibacter quasicaliforniensis A4868
KEGG pathway cqs00290
Class: Metabolism > Amino acid metabolism

## Modules complete in this genome
* Isoleucine biosynthesis, threonine => 2-oxobutanoate => isoleucine (M00570)
